L-histidine degradation into L-glutamate in Haloplasma contractile SSD-17B

Class: Amino-acid degradation. Proteins placed by automatic annotation (unreviewed entries).

Sub-pathway: N-formimidoyl-L-glutamate from L-histidine
Step 1 of 3: histidine ammonia-lyase (EC 4.3.1.3). Genes: hutH (HLPCO_000997, F7Q0J8)
  L-histidine = trans-urocanate + NH4(+) [RHEA:21232]
Step 2 of 3: urocanate hydratase (EC 4.2.1.49). Genes: HLPCO_000996 (F7PW21)
  4-imidazolone-5-propanoate = trans-urocanate + H2O [RHEA:13101]
Step 3 of 3: imidazolonepropionase (EC 3.5.2.7). Genes: hutI (HLPCO_000994, U2FNF3)
  4-imidazolone-5-propanoate + H2O = N-formimidoyl-L-glutamate [RHEA:23660]

Not placed at a step:
Other members. Genes: HLPCO_000995 (F7PW22)
